A KEGG organism pathway
Organism: Ictidomys tridecemlineatus (thirteen-lined ground squirrel) (Eukaryotes > Animals > Mammals > Rodents)
Projected from a reference pathway through KEGG orthologs, so not all of it need apply to this organism.

## Interactions and regulation (reference wiring, genes placed by orthology)
* Key: -> activation, -| inhibition, => induced expression, =| repressed expression, --- binding, -+- dissociation, ..> indirect effect, -/- lost interaction, ... state change.
* Egf -> Egfr group (Egfr, Pdgfra, Pdgfrb, Kit, Insr)
* Egfr group -> Grb2; Shc1/Shc2/Shc4; Gab1/Gab2; Ptpn11; Pik3cb group (Pik3cb, Pik3ca, Pik3cd, Pik3r1, Pik3r2, Pik3r3, 101962660 [PIK3CA_B_D], 101965906 [PIK3CA_B_D], 101968896 [PIK3CA_B_D])
* Shc1/Shc2/Shc4 -> Sos1/Sos2
* Sos1/Sos2 -> Hras group (Hras, Kras, Nras, Mras, Rras, Rras2)
* Hras group -> Ralgds
* Ralgds -> Rala/Ralb
* Rala/Ralb -> Pld2/Pld1
* Pld2/Pld1 -> Phosphatidate
* Phosphatidate -> Mtor; Sphk1/Sphk2; Raf1; Pip5k1a/Pip5k1c/Pip5k1b
* Raf1 -> Map2k1/Map2k2 (phosphorylation)
* Map2k1/Map2k2 -> Mapk3/Mapk1 (phosphorylation)
* Sphk1/Sphk2 -> Sphingosine 1-phosphate
* Pip5k1a/Pip5k1c/Pip5k1b -> 1-Phosphatidyl-D-myo-inositol 4,5-bisphosphate
* 1-Phosphatidyl-D-myo-inositol 4,5-bisphosphate -> Pld2/Pld1
* Grb2 -> Sos1/Sos2
* Ptpn11 -> Sos1/Sos2
* Gab1/Gab2 -> Sos1/Sos2
* Pik3cb group -> Phosphatidylinositol-3,4,5-trisphosphate
* Phosphatidylinositol-3,4,5-trisphosphate -> Akt2/Akt1/Akt3; Arf1/Arf6/101960968 [ARF1_2]; Rhoa/101959358 [RHOA]/101971159 [RHOA]
* Akt2/Akt1/Akt3 -| Tsc1/Tsc2 (phosphorylation)
* Tsc1/Tsc2 -| Rheb
* Rheb -> Mtor
* Rhoa/101959358 [RHOA]/101971159 [RHOA] -> Pld2/Pld1
* Arf1/Arf6/101960968 [ARF1_2] -> Pld2/Pld1
* Pdgfa group (Pdgfa, Pdgfb, Pdgfd, Pdgfc, 106144716 [PDGFC_D]) -> Egfr group
* Kitlg -> Egfr group
* Ins -> Egfr group
* Plcg1/Plcg2 -> D-myo-Inositol 1,4,5-trisphosphate; Diacylglycerol
* Diacylglycerol -> Prkca
* Prkca -> Pld2/Pld1
* F2 -> Agtr1 group (Agtr1, F2r, Grm1, Grm2, Grm3, Grm4, Grm5, Grm6, Grm7, Grm8, Avpr1a, Avpr1b, Avpr2, Lpar1, Lpar2, Lpar3, Lpar4, Lpar5, Lpar6, Ptgfr, Cxcr1, Cxcr2)
* Agtr1 group -> Plcb1 group (Plcb1, Plcb2, Plcb3, Plcb4) (indirect effect)
* Agtr1 group -> Gna12; Gna13; 101967288 [GNAS]/101971027 [GNAS]
* Gna12 -> Ptk2b/101968416 [PTK2B]
* Ptk2b/101968416 [PTK2B] -> Rhoa/101959358 [RHOA]/101971159 [RHOA]
* Plcb1 group -> Diacylglycerol
* 101967288 [GNAS]/101971027 [GNAS] -> Adcy1 group (Adcy1, Adcy2, Adcy3, Adcy4, Adcy5, Adcy6, Adcy7, Adcy8, Adcy9)
* Adcy1 group -> 3',5'-Cyclic AMP
* 3',5'-Cyclic AMP -> Rapgef3/Rapgef4
* Rapgef3/Rapgef4 -> Rras/Rras2
* Rras/Rras2 -> Pld2/Pld1
* Gna13 -> Pik3cg/Pik3r6/Pik3r5
* Pik3cg/Pik3r6/Pik3r5 -> Phosphatidylinositol-3,4,5-trisphosphate
* Phosphatidylinositol-3,4,5-trisphosphate -> Cyth4 group (Cyth4, Cyth2, Cyth3, Cyth1)
* Cyth4 group -> Arf1/101960968 [ARF1_2]
* Arf1/101960968 [ARF1_2] -> Pld2/Pld1
* Agt -> Agtr1 group
* Fcer1a/Ms4a2/Fcer1g -> Fyn; Syk
* Fyn -> Gab2 (phosphorylation)
* Gab2 -> Pik3cb group
* Syk -> Gab2 (phosphorylation)
* Prostaglandin F2alpha -> Agtr1 group
* 1-Acyl-sn-glycerol 3-phosphate -> Agtr1 group
* L-Glutamate -> Agtr1 group
* Cxcl8/120892254 [IL8] -> Agtr1 group

## Genes
* Pip5k1a (101959539): phosphatidylinositol 4-phosphate 5-kinase type-1 alpha isoform X1 [K00889; EC 2.7.1.68]
* Pip5k1c (101969131): phosphatidylinositol 4-phosphate 5-kinase type-1 gamma isoform X4 [K00889; EC 2.7.1.68]
* Pip5k1b (101973994): phosphatidylinositol 4-phosphate 5-kinase type-1 beta [K00889; EC 2.7.1.68]
* Dgkk (101956902): diacylglycerol kinase kappa [K00901; EC 2.7.1.107]
* Dgkz (101958207): diacylglycerol kinase zeta isoform X3 [K00901; EC 2.7.1.107]
* Dgkh (101965304): diacylglycerol kinase eta isoform X1 [K00901; EC 2.7.1.107]
* Dgkq (101968490): diacylglycerol kinase theta isoform X1 [K00901; EC 2.7.1.107]
* Dgkb (101973066): diacylglycerol kinase beta isoform X1 [K00901; EC 2.7.1.107]
* Dgkg (101974679): diacylglycerol kinase gamma [K00901; EC 2.7.1.107]
* Dgki (101975242): diacylglycerol kinase iota isoform X6 [K00901; EC 2.7.1.107]
* Dgkd (101975316): diacylglycerol kinase delta isoform X1 [K00901; EC 2.7.1.107]
* Dgka (101976937): diacylglycerol kinase alpha isoform X3 [K00901; EC 2.7.1.107]
* 101962660: phosphatidylinositol-4,5-bisphosphate 3-kinase catalytic subunit alpha/beta/delta [K00922; EC 2.7.1.153]
* 101965906: phosphatidylinositol-4,5-bisphosphate 3-kinase catalytic subunit alpha/beta/delta [K00922; EC 2.7.1.153]
* 101968896: phosphatidylinositol-4,5-bisphosphate 3-kinase catalytic subunit alpha/beta/delta [K00922; EC 2.7.1.153]
* Pik3cb (101970750): phosphatidylinositol 4,5-bisphosphate 3-kinase catalytic subunit beta isoform [K00922; EC 2.7.1.153]
* Pik3ca (101976353): phosphatidylinositol 4,5-bisphosphate 3-kinase catalytic subunit alpha isoform [K00922; EC 2.7.1.153]
* Pik3cd (101978230): phosphatidylinositol 4,5-bisphosphate 3-kinase catalytic subunit delta isoform isoform X1 [K00922; EC 2.7.1.153]
* Plpp3 (101957432): phospholipid phosphatase 3 [K01080; EC 3.1.3.4, 3.1.3.113, 3.1.3.114, 3.1.3.115]
* Plpp1 (101960063): phospholipid phosphatase 1 isoform X2 [K01080; EC 3.1.3.4, 3.1.3.113, 3.1.3.114, 3.1.3.115]
* Plpp2 (101968154): phospholipid phosphatase 2 isoform X2 [K01080; EC 3.1.3.4, 3.1.3.113, 3.1.3.114, 3.1.3.115]
* Pld2 (101968854): phospholipase D2 isoform X1 [K01115; EC 3.1.4.4]
* Pld1 (101972224): phospholipase D1 [K01115; EC 3.1.4.4]
* Plcg1 (101955103): 1-phosphatidylinositol 4,5-bisphosphate phosphodiesterase gamma-1 [K01116; EC 3.1.4.11]
* F2 (101955008): coagulation factor II (thrombin) [K01313; EC 3.4.21.5]
* Dnm1 (101961694): dynamin-1 [K01528; EC 3.6.5.5]
* Dnm3 (101967436): dynamin-3 isoform X3 [K01528; EC 3.6.5.5]
* Pik3r1 (101962360): phosphatidylinositol 3-kinase regulatory subunit alpha isoform X1 [K02649]
* Pik3r2 (101964684): phosphatidylinositol 3-kinase regulatory subunit beta [K02649]
* Pik3r3 (101972903): phosphatidylinositol 3-kinase regulatory subunit gamma [K02649]
* Prkca (101970466): protein kinase C alpha type [K02677; EC 2.7.11.13]
* Hras (101959985): GTPase HRas isoform X2 [K02833]
* Sos1 (101960867): son of sevenless homolog 1 isoform X1 [K03099]
* Sos2 (101963124): son of sevenless homolog 2 [K03099]
* F2r (101957631): proteinase-activated receptor 1 [K03914]
* Agtr1 (101964662): type-1 angiotensin II receptor [K04166]
* Cxcr1 (101956770): C-X-C chemokine receptor type 1 [K04175]
* Avpr1a (101970752): vasopressin V1a receptor [K04226]
* Avpr1b (101954361): vasopressin V1b receptor [K04227]
* Avpr2 (101969735): arginine vasopressin receptor 2 [K04228]
* Ptgfr (101954549): prostaglandin F2-alpha receptor [K04262]
* Lpar6 (101975791): lysophosphatidic acid receptor 6 [K04273]
* Lpar4 (101962866): lysophosphatidic acid receptor 4 [K04275]
* Lpar1 (101969487): lysophosphatidic acid receptor 1 isoform X1 [K04289]
* Lpar2 (101974403): lysophosphatidic acid receptor 2 [K04291]
* Lpar3 (101964484): lysophosphatidic acid receptor 3 [K04294]
* Gna12 (101967153): guanine nucleotide-binding protein subunit alpha-12 [K04346]
* Rapgef4 (101955670): LOW QUALITY PROTEIN: rap guanine nucleotide exchange factor 4 [K04351]
* Egf (101973163): pro-epidermal growth factor [K04357]
* Pdgfa (101963872): platelet-derived growth factor subunit A isoform X2 [K04359]
* Egfr (101961479): epidermal growth factor receptor isoform X1 [K04361; EC 2.7.10.1]
* Pdgfra (101956917): platelet-derived growth factor receptor alpha [K04363; EC 2.7.10.1]
* Grb2 (101959359): growth factor receptor-bound protein 2 [K04364]
* Raf1 (101976082): RAF proto-oncogene serine/threonine-protein kinase isoform X1 [K04366; EC 2.7.11.1]
* Map2k1 (101971364): dual specificity mitogen-activated protein kinase kinase 1 isoform X1 [K04368; EC 2.7.12.2]
* Map2k2 (101974776): dual specificity mitogen-activated protein kinase kinase 2 [K04369; EC 2.7.12.2]
* Mapk3 (101957333): mitogen-activated protein kinase 3 [K04371; EC 2.7.11.24]
* Mapk1 (101970679): mitogen-activated protein kinase 1 [K04371; EC 2.7.11.24]
* Akt2 (101955522): RAC-beta serine/threonine-protein kinase [K04456; EC 2.7.11.1]
* Akt1 (101969987): RAC-alpha serine/threonine-protein kinase isoform X1 [K04456; EC 2.7.11.1]
* Akt3 (101972098): RAC-gamma serine/threonine-protein kinase isoform X1 [K04456; EC 2.7.11.1]
* 101959358: Ras homolog gene family, member A [K04513]
* Rhoa (101966426): transforming protein RhoA [K04513]
* 101971159: Ras homolog gene family, member A [K04513]
* Ins (101966207): insulin precursor [K04526]
* Insr (101963540): insulin receptor [K04527; EC 2.7.10.1]
* Grm1 (101955221): metabotropic glutamate receptor 1 isoform X1 [K04603]
* Grm5 (101963481): metabotropic glutamate receptor 5 isoform X1 [K04604]
* Grm2 (101957047): metabotropic glutamate receptor 2 [K04605]
* Grm3 (101977678): metabotropic glutamate receptor 3 [K04606]
* Grm4 (101974250): metabotropic glutamate receptor 4 [K04607]
* Grm6 (101957781): metabotropic glutamate receptor 6 [K04608]
* Grm7 (101974501): metabotropic glutamate receptor 7 [K04609]
* Grm8 (101965504): metabotropic glutamate receptor 8 [K04610]
* 101967288: guanine nucleotide-binding protein G(s) subunit alpha [K04632]
* 101971027: guanine nucleotide-binding protein G(s) subunit alpha [K04632]
* Gna13 (101958679): guanine nucleotide-binding protein subunit alpha-13 [K04639]
* Sphk1 (101969221): sphingosine kinase 1 isoform X1 [K04718; EC 2.7.1.91]
* Sphk2 (101972510): sphingosine kinase 2 isoform X2 [K04718; EC 2.7.1.91]
* Cxcr2 (101956095): C-X-C chemokine receptor type 2 [K05050]
* Pdgfrb (101964547): platelet-derived growth factor receptor beta isoform X2 [K05089; EC 2.7.10.1]
* Kit (101957209): mast/stem cell growth factor receptor Kit isoform X4 [K05091; EC 2.7.10.1]
* Pdgfd (101955098): platelet-derived growth factor D isoform X1 [K05450]
* Pdgfc (101974399): platelet-derived growth factor C isoform X1 [K05450]
* 106144716: platelet derived growth factor C/D [K05450]
* Kitlg (101972668): kit ligand isoform X1 [K05461]
* Fyn (101965086): tyrosine-protein kinase Fyn isoform X1 [K05703; EC 2.7.10.2]
* Syk (101975184): tyrosine-protein kinase SYK [K05855; EC 2.7.10.2]
* Plcb1 (101954421): 1-phosphatidylinositol 4,5-bisphosphate phosphodiesterase beta-1 isoform X1 [K05858; EC 3.1.4.11]
* Plcb2 (101958232): 1-phosphatidylinositol 4,5-bisphosphate phosphodiesterase beta-2 isoform X1 [K05858; EC 3.1.4.11]
* Plcb3 (101961077): 1-phosphatidylinositol 4,5-bisphosphate phosphodiesterase beta-3 isoform X1 [K05858; EC 3.1.4.11]
* Plcb4 (101978560): 1-phosphatidylinositol 4,5-bisphosphate phosphodiesterase beta-4 [K05858; EC 3.1.4.11]
* Plcg2 (101973111): 1-phosphatidylinositol 4,5-bisphosphate phosphodiesterase gamma-2 [K05859; EC 3.1.4.11]
* Ptk2b (101958138): LOW QUALITY PROTEIN: protein-tyrosine kinase 2-beta [K05871; EC 2.7.10.2]
* 101968416: LOW QUALITY PROTEIN: protein-tyrosine kinase 2-beta-like [K05871; EC 2.7.10.2]
* Shc1 (101962115): SHC-transforming protein 1 isoform X1 [K06279]
* Mtor (101978245): serine/threonine-protein kinase mTOR [K07203; EC 2.7.11.1]
* Tsc1 (101963110): hamartin isoform X1 [K07206]
* Tsc2 (101967417): tuberin isoform X1 [K07207]
* Rheb (101958580): GTP-binding protein Rheb isoform X1 [K07208]
* Ptpn11 (101966065): tyrosine-protein phosphatase non-receptor type 11 [K07293; EC 3.1.3.48]
* Kras (101964114): GTPase KRas isoform X1 [K07827]
* Nras (101975906): GTPase NRas [K07828]
* Rras (101961291): ras-related protein R-Ras [K07829]
* Rras2 (101972956): ras-related protein R-Ras2 [K07830]
* Mras (101969684): ras-related protein M-Ras isoform X1 [K07831]
* Rala (101975833): ras-related protein Ral-A isoform X1 [K07834]
* Ralb (101976578): ras-related protein Ral-B [K07835]
* Arf1 (101959591): ADP-ribosylation factor 1 [K07937]
* 101960968: ADP-ribosylation factor 1/2 [K07937]
* Arf6 (101974572): ADP-ribosylation factor 6 [K07941]
* Fcer1g (101964534): high affinity immunoglobulin epsilon receptor subunit gamma [K07983]
* Rapgef3 (101973720): Rap guanine nucleotide exchange factor 3 [K08014]
* Adcy1 (101964920): adenylate cyclase type 1 [K08041; EC 4.6.1.1]
* Adcy2 (101968846): adenylate cyclase type 2 isoform X1 [K08042; EC 4.6.1.1]
* Adcy3 (101960649): adenylate cyclase type 3 [K08043; EC 4.6.1.1]
* Adcy4 (101960436): adenylate cyclase type 4 isoform X1 [K08044; EC 4.6.1.1]
* Adcy5 (101977788): adenylate cyclase type 5 isoform X1 [K08045; EC 4.6.1.1]
* Adcy6 (101966810): adenylate cyclase type 6 isoform X1 [K08046; EC 4.6.1.1]
* Adcy7 (101966082): adenylate cyclase type 7 isoform X1 [K08047; EC 4.6.1.1]
* Adcy8 (101954767): adenylate cyclase type 8 isoform X1 [K08048; EC 4.6.1.1]
* Adcy9 (101974517): adenylate cyclase type 9 [K08049; EC 4.6.1.1]
* Fcer1a (101954698): high affinity immunoglobulin epsilon receptor subunit alpha [K08089]
* Ms4a2 (101954748): high affinity immunoglobulin epsilon receptor subunit beta [K08090]
* Gab2 (101968814): GRB2-associated-binding protein 2 isoform X1 [K08091]
* Lpar5 (101972525): lysophosphatidic acid receptor 5 [K08390]
* Ralgds (101964927): ral guanine nucleotide dissociation stimulator [K08732]
* Gab1 (101954920): GRB2-associated-binding protein 1 isoform X2 [K09593]
* Agt (101970024): angiotensinogen [K09821]
* Cxcl8 (101964975): interleukin 8 [K10030]
* 120892254: interleukin 8 [K10030]
* Agpat1 (101974047): 1-acyl-sn-glycerol-3-phosphate acyltransferase alpha [K13509; EC 2.3.1.51]
* Agpat2 (101978238): 1-acyl-sn-glycerol-3-phosphate acyltransferase beta isoform X1 [K13509; EC 2.3.1.51]
* Agpat3 (101964178): 1-acyl-sn-glycerol-3-phosphate acyltransferase gamma [K13523; EC 2.3.1.51, 2.3.1.-]
* Agpat4 (101967159): 1-acyl-sn-glycerol-3-phosphate acyltransferase delta isoform X1 [K13523; EC 2.3.1.51, 2.3.1.-]
* Pla2g4b (101955436): cytosolic phospholipase A2 beta isoform X1 [K16342; EC 3.1.1.4]
* Pla2g4d (101956312): cytosolic phospholipase A2 delta isoform X2 [K16342; EC 3.1.1.4]
* Pla2g4a (101958450): cytosolic phospholipase A2 [K16342; EC 3.1.1.4]
* Pla2g4e (101972153): cytosolic phospholipase A2 epsilon isoform X1 [K16342; EC 3.1.1.4]
* Pla2g4f (101972421): cytosolic phospholipase A2 zeta isoform X2 [K16342; EC 3.1.1.4]
* Pla2g4c (101973859): cytosolic phospholipase A2 gamma isoform X1 [K16342; EC 3.1.1.4]
* Pdgfb (101963400): platelet-derived growth factor subunit B [K17386]
* Shc2 (101960401): SHC-transforming protein 2 isoform X1 [K17447]
* Shc4 (101973095): SHC-transforming protein 4 isoform X1 [K17449]
* Cyth4 (101968891): cytohesin-4 [K18441]
* Cyth2 (101971440): cytohesin-2 isoform X2 [K18441]
* Cyth3 (101977512): cytohesin-3 [K18441]
* Cyth1 (101978518): cytohesin-1 isoform X2 [K18441]
* Agpat5 (101977670): 1-acyl-sn-glycerol-3-phosphate acyltransferase epsilon [K19007; EC 2.3.1.51]
* Pik3cg (101955252): phosphatidylinositol 4,5-bisphosphate 3-kinase catalytic subunit gamma isoform [K21289; EC 2.7.1.153]
* Pik3r6 (101958021): phosphoinositide 3-kinase regulatory subunit 6 isoform X2 [K21290]
* Pik3r5 (101969979): phosphoinositide 3-kinase regulatory subunit 5 [K21290]
* Dnm2 (101968268): dynamin-2 isoform X6 [K23484; EC 3.6.5.5]

The pathway described above: Phospholipase D signaling pathway - Ictidomys tridecemlineatus (thirteen-lined ground squirrel)
KEGG pathway iti04072
Class: Environmental Information Processing > Signal transduction
